Exchange and demand reactions in Pararhodospirillum photometricum DSM 122
Subsystem of EMBL GEMs Pararhodospirillum photometricum DSM 122, a genome-scale metabolic model of Pararhodospirillum photometricum DSM 122. It holds 160 reactions.

Boundary reactions, extracellular space, both ways: H2O; H+; 2 Hydroxymethyl phenol; D-Glycerate 2-phosphate; L-Leucine; 3 Hydroxyphenylacetic acid; 3-Phospho-D-glycerate; 4-Aminobenzoate; 4-Hydroxybenzoate; 4-Hydroxy-L-threonine; Chloride; 4-Aminobutanoate; Acetoacetate; Acetaldehyde; Acetate; Choline; Cis-Aconitate; Phosphate; Adenosine; Inosine; Ammonium; L-Malate; D-Alanine; Glycine; Maltose; D Arabinose; Fe3+; Arbutin; L-Lysine; L-Aspartate; Potassium; L-Proline; Beta-Alanine; Cellobiose; Methanol; Butyrate (n-C4:0); Benzoate; Calcium; Magnesium; Mn2+; Co2+; Zinc; Succinate; Formate; Oxalate; CO2; Coenzyme A; Cu2+; O2; L-Glutamate; Cytidine; Diacetyl; Deoxyadenosine; Decanoate (n-C10:0); Deoxycytidine; Dodecanoate (n-C12:0); D-Lactate; Deoxyribose; Deoxyuridine; 1-deoxy-D-xylulose; D-Galacturonate; Hexadecanoate (n-C16:0); Hexadecenoate (n-C16:1); Octadecanoate (n-C18:0); Octadecenoate (n-C18:1); Tetradecanoate (n-C14:0); Ethanolamine; Ethanol; H2; Fe2+; Enterochelin; Fe-enterobactin; Ferulate; Formamide; D-Fructose; Fumarate; D-Galactarate; D-Glucuronate; Glycine betaine; Glycerol; 4-Amino-4-deoxy-L-arabinose modified core oligosaccharide lipid A (G. metallireducens, variant 1); Guanosine; Guanine; Hydrogen sulfide; 3-hydroxycinnamic acid; Protoheme; L-Histidine; L-Homoserine; 4-Hydroxyphenylacetate; 3-(3-hydroxy-phenyl)propionate; Hydroquinone; Hypoxanthine; Hexanoate (n-C6:0); Taurine; Isobutyrate; Isocitrate; Indole 3 acetaldehyde; L-Isoleucine; KDO(2)-lipid IV(A); Lactose; D-Malate; D-Mannose 1-phosphate; D-Mannose 6-phosphate; Two linked disacharide pentapeptide murein units (uncrosslinked, middle of chain); Two disacharide linked murein units, pentapeptide crosslinked tetrapeptide (A2pm->D-ala) (middle of chain); Three disacharide linked murein units (pentapeptide crosslinked tetrapeptide (A2pm->D-ala) tetrapeptide corsslinked tetrapeptide (A2pm->D-ala)) (middle of chain); Two disacharide linked murein units, tetrapeptide corsslinked tetrapeptide (A2pm->D-ala) (middle of chain); Three disacharide linked murein units (tetrapeptide crosslinked tetrapeptide (A2pm->D-ala) & tetrapeptide corsslinked tetrapeptide (A2pm->D-ala)) (middle of chain); Two linked disacharide pentapeptide and tetrapeptide murein units (uncrosslinked, middle of chain); Two linked disacharide tetrapeptide murein units (uncrosslinked, middle of chain); Two linked disacharide tetrapeptide and tripeptide murein units (uncrosslinked, middle of chain); Two linked disacharide pentapeptide and tripeptide murein units (uncrosslinked, middle of chain); Melibiose; L-Methionine; Molybdate; Undecaprenyl diphosphate; Nitrogen; Nitrite; Nitrate; Uridine; Oxaloacetate; Undecaprenyl diphosphate galactose-rhamnose-mannose-abequose-acetyl; Octanoate (n-C8:0); Orotate; Phenylacetic acid; Phthiocerol dimycocerosate A (Mtb); (R)-Pantothenate; Propionate (n-C3:0); Phenylpropanoate; Putrescine; Pyruvate; Sulfate; L-Valine; Raffinose; Spermidine; D-Ribose; Salmochelin-S4-Fe-III; Salmochelin-S4; Salicin; D-Sorbitol; Sulfite; Sulfur; D-tartrate; Tetrathionate; Thymidine; Thymine; Toluene; Thiosulfate; Tetradecenoate (n-C14:1); Undecaprenyl phosphate.
Boundary reactions, extracellular space, both ways: Uracil; Vanillin; Xanthine.
Boundary reactions, cytosol, leaves the system: 2-Octaprenyl-6-hydroxyphenol; P-Cresol; 4-Hydroxy-benzyl alcohol; 5'-deoxyribose; Lipoate (protein bound); Molybdate; Siroheme.